CMP-3-deoxy-D-manno-octulosonate biosynthesis in Tianweitania populi

Class: Nucleotide-sugar biosynthesis. Proteins placed by automatic annotation (unreviewed entries).

Sub-pathway: CMP-3-deoxy-D-manno-octulosonate from 3-deoxy-D-manno-octulosonate and CTP
Step 1 of 1: 3-deoxy-manno-octulosonate cytidylyltransferase (EC 2.7.7.38). Genes: kdsB (GCM10016234_21140, A0A8J3GJZ9)
  3-deoxy-alpha-D-manno-oct-2-ulosonate + CTP = CMP-3-deoxy-beta-D-manno-octulosonate + diphosphate [RHEA:23448]
